MapMan bin: External stimuli response > gravity > sensing and signalling > signalling protein factor (LAZY)
Species: Lotus japonicus
Database: MapMan bin assignment (MapMan store resource 543)
Identifier: 26.3.1.2
Parent bin: External stimuli response > gravity > sensing and signalling

Genes assigned to this bin (6):
- lotjagi1g1v0531400
- lotjagi3g1v0412400
- lotjagi5g1v0365900
- lotjagi6g1v0223400
- lotjagi1g1v0627100
- lotjagi4g1v0323200
